# Virion - Flavivirus and Alphavirus - Hippoglossus stenolepis (Pacific halibut)
KEGG pathway hsp03264
Organism: Hippoglossus stenolepis (Pacific halibut) (Eukaryotes > Animals > Fishes > other Teleostei)
Projected from a reference pathway through KEGG orthologs, so not all of it need apply to this organism.
Class: Genetic Information Processing > Information processing in viruses

Genes:
  tyro3 (118116833): tyrosine-protein kinase receptor TYRO3 isoform X1 [K05116; EC 2.7.10.1]
  phb1 (118122949): prohibitin [K17080]
